# Protein modification > phosphorylation > CMGC protein kinase superfamily > protein kinase (DYRK)

Organism: Zea mays
Source: MapMan bin assignment (PLAZA 5.0)

Genes assigned to this bin (11):
- LOC100304314 (uncharacterized LOC100304314)
- Zm00001eb430360
- LOC103625933 (Protein kinase superfamily protein)
- LOC100502407 (uncharacterized LOC100502407)
- LOC103650321 (serine/threonine-protein kinase prpf4B-like)
- Zm00001eb439830
- LOC100381461 (Protein kinase superfamily protein)
- LOC100501203 (uncharacterized LOC100501203)
- LOC100382570 (uncharacterized LOC100382570)
- LOC100281776 (ATP binding protein)
- LOC100279465 (uncharacterized LOC100279465)

Identifier: 18.4.3.3
Parent bin: Protein modification > phosphorylation > CMGC protein kinase superfamily
